Proximal tubule bicarbonate reclamation - Nomascus leucogenys (northern white-cheeked gibbon)
KEGG pathway nle04964
Organism: Nomascus leucogenys (northern white-cheeked gibbon) (Eukaryotes > Animals > Mammals > Primates)
Projected from a reference pathway through KEGG orthologs, so not all of it need apply to this organism.
Class: Organismal Systems > Excretory system

One of the major tasks of the renal proximal tubule (PT) is to secrete acid into the tubule lumen, thereby reabsorbing approximately 80% of the filtered bicarbonate (HCO3(-)), as well as generating "new HCO3(-)" for regulating blood pH. In the tubular lumen, filtered HCO3(-) combines with H(+) in a reaction catalyzed by CA IV. The CO2 thus produced rapidly diffuses into the tubular cells and is combined with water to produce intracellular H(+) and HCO3(-), catalyzed by soluble cytoplasmic CA II. HCO3(-) is then cotransported with Na(+) into blood via the NBC-1. The intracellular H(+) produced by CA II is secreted into the tubular lumen predominantly via the NHE-3. The PT creates the "new HCO3(-)" by taking glutamine and metabolizing it to two molecules each of NH4(+) and HCO3(-). The NH4(+) is excreted into the tubular lumen, and the HCO3(-) , which is "new HCO3(-) ," is returned to the blood, where it replaces the HCO3(-) lost earlier in the titration of nonvolatile acids.

Genes:
* SLC9A3 (100594232): sodium/hydrogen exchanger 3 isoform X1 [K12040]
* CA4 (100588349): carbonic anhydrase 4 isoform X4 [K18246; EC 4.2.1.1]
* AQP1 (100604010): aquaporin-1 [K09864]
* CA2 (100597559): carbonic anhydrase 2 [K18245; EC 4.2.1.1]
* SLC4A4 (100580725): electrogenic sodium bicarbonate cotransporter 1 isoform X1 [K13575]
* ATP1A2 (100585801): sodium/potassium-transporting ATPase subunit alpha-2 [K01539; EC 7.2.2.13]
* ATP1A3 (100604238): sodium/potassium-transporting ATPase subunit alpha-3 isoform X1 [K01539; EC 7.2.2.13]
* ATP1A1 (100596870): sodium/potassium-transporting ATPase subunit alpha-1 [K01539; EC 7.2.2.13]
* ATP1A4 (100586342): sodium/potassium-transporting ATPase subunit alpha-4 [K01539; EC 7.2.2.13]
* ATP1B3 (100600591): sodium/potassium-transporting ATPase subunit beta-3 isoform X1 [K01540]
* ATP1B4 (100591621): protein ATP1B4 isoform X1 [K01540]
* ATP1B2 (100582993): sodium/potassium-transporting ATPase subunit beta-2 [K01540]
* ATP1B1 (100579331): sodium/potassium-transporting ATPase subunit beta-1 [K01540]
* 105737519: uncharacterized protein LOC105737519 isoform X1 [K01538]
* SLC38A3 (100593836): sodium-coupled neutral amino acid transporter 3 [K13576]
* GLS (100606824): glutaminase kidney isoform, mitochondrial isoform X1 [K01425; EC 3.5.1.2]
* GLS2 (100583191): glutaminase liver isoform, mitochondrial isoform X2 [K01425; EC 3.5.1.2]
* GLUD2 (100595269): glutamate dehydrogenase 2, mitochondrial [K00261; EC 1.4.1.3]
* 100587725: glutamate dehydrogenase 1, mitochondrial [K00261; EC 1.4.1.3]
* GLUD1 (100601073): glutamate dehydrogenase 1, mitochondrial [K00261; EC 1.4.1.3]
* SLC25A10 (100601792): mitochondrial dicarboxylate carrier isoform X1 [K13577]
* MDH1 (100581689): malate dehydrogenase, cytoplasmic [K00025; EC 1.1.1.37]
* PCK2 (100580806): phosphoenolpyruvate carboxykinase [GTP], mitochondrial isoform X1 [K01596; EC 4.1.1.32]
* PCK1 (100583855): phosphoenolpyruvate carboxykinase, cytosolic [GTP] [K01596; EC 4.1.1.32]

Compounds on the reference map, across all species:
H2O; CO2; Ammonia; L-Glutamate; 2-Oxoglutarate; Oxaloacetate; L-Glutamine; Phosphoenolpyruvate; H+; (S)-Malate; Potassium cation; alpha-D-Glucose; HCO3-; Cl-; Sodium cation; Carbonic acid; NH4OH

Related pathways:
* Glycolysis / Gluconeogenesis; Citrate cycle (TCA cycle); Tight junction
